RNA processing > pre-mRNA splicing > spliceosome assembly and disassembly > RNA helicase activities > RNA helicase (Prp2)
Solanum tuberosum, MapMan bin assignment (PLAZA 5.0)

Identifier: 16.2.7.1.5
Parent bin: RNA processing > pre-mRNA splicing > spliceosome assembly and disassembly > RNA helicase activities

Genes assigned to this bin (2):
- LOC102599135 (putative pre-mRNA-splicing factor ATP-dependent RNA helicase DHX16)
- PGSC0003DMG400002239
